Mycobactin biosynthesis in Streptacidiphilus jiangxiensis

Class: Siderophore biosynthesis. Proteins placed by automatic annotation (unreviewed entries).

Other members. Genes: SAMN05414137_10494 (A0A1H7KLF1), SAMN05414137_11679 (A0A1H7UNZ0)
